Peptidoglycan recycling in Gellertiella hungarica

Class: Cell wall biogenesis. Proteins placed by automatic annotation (unreviewed entries).

Member: anhydro-N-acetylmuramic acid kinase (EC 2.7.1.170). Genes: anmK (GGR23_001856, A0A7W6J4I6)
  1,6-anhydro-N-acetyl-beta-muramate + ATP + H2O = N-acetyl-D-muramate 6-phosphate + ADP + H(+) [RHEA:24952]
